Malonyl-CoA biosynthesis in Panicum miliaceum

Class: Lipid metabolism. Proteins placed by automatic annotation (unreviewed entries).

Sub-pathway: malonyl-CoA from acetyl-CoA
Step 1 of 1: biotin carboxylase (EC 6.3.4.14); acetyl-CoA carboxylase (EC 6.4.1.2). Genes: C2845_PM16G03210 (A0A3L6PUI4), C2845_PM15G02430 (A0A3L6Q971), C2845_PM02G15490 (A0A3L6S9K0), C2845_PM01G45210 (A0A3L6TN30)
  N(6)-biotinyl-L-lysyl-[protein] + hydrogencarbonate + ATP = N(6)-carboxybiotinyl-L-lysyl-[protein] + ADP + phosphate + H(+) [RHEA:13501]
  hydrogencarbonate + acetyl-CoA + ATP = malonyl-CoA + ADP + phosphate + H(+) [RHEA:11308]
